Tropane, piperidine and pyridine alkaloid biosynthesis in Burkholderia sp. (strain 383)
Subsystem of Path2Models BMID000000141402, a genome-scale metabolic model of Burkholderia sp. (strain 383). It holds 5 reactions and 19 genes.
The model assigns no subsystems; reactions are grouped by the KEGG pathway of their KEGG reaction, so a group may be only a fragment of its pathway. Arrows are two-way because the pipeline did not curate directions.

1. L-lysine carboxy-lyase (cadaverine-forming), EC 4.1.1.18
   H(+) + L-lysinium(1+) ⇌ CO(2) + cadaverine  (intracellular)
   Genes: Bcep18194_B2074 or MetaCyc_GHLS_5493_MONOMER or MetaCyc_GHLS_2649_MONOMER

2. L-Phenylalanine:2-oxoglutarate aminotransferase, EC 2.6.1.1, 2.6.1.24, 2.6.1.42, 2.6.1.5, 2.6.1.57, 2.6.1.58, 2.6.1.60, 2.6.1.7, 2.6.1.9
   2-oxoglutarate + L-phenylalanine ⇌ keto-phenylpyruvate + L-glutamate  (intracellular)
   Genes: Bcep18194_A5539 or Bcep18194_B1670 or Bcep18194_A3524 or Bcep18194_A6135 or Bcep18194_C7445 or MetaCyc_GHLS_3813_MONOMER or MetaCyc_GHLS_3986_MONOMER or MetaCyc_GHLS_4247_MONOMER or MetaCyc_GHLS_4775_MONOMER or MetaCyc_GHLS_5185_MONOMER or MetaCyc_GHLS_5590_MONOMER or MetaCyc_GHLS_1336_MONOMER or MetaCyc_GHLS_2571_MONOMER or MetaCyc_GHLS_7038_MONOMER or MetaCyc_GHLS_5089_MONOMER or MetaCyc_GHLS_2417_MONOMER

3. L-phenylalanine:pyruvate aminotransferase, EC 2.6.1.58
   pyruvate + L-phenylalanine ⇌ keto-phenylpyruvate + L-alanine zwitterion  (intracellular)
   Genes: Bcep18194_A3524 or Bcep18194_A5539 or Bcep18194_A6135 or Bcep18194_B1670 or Bcep18194_C7445

4. (S)-2-Amino-6-oxohexanoate hydro-lyase (spontaneous), EC 1.4.1.18
   H(+) + H2O + L-1-piperideine-6-carboxylate ⇌ allysine zwitterion  (intracellular)

5. L-Lysine:NAD+ 6-oxidoreductase (deaminating), EC 1.4.1.18
   H2O + L-lysinium(1+) + NAD(+) ⇌ H(+) + NADH(2-) + NH4(+) + allysine zwitterion  (intracellular)

Genes: Bcep18194_B2074, MetaCyc_GHLS_5493_MONOMER, MetaCyc_GHLS_2649_MONOMER, Bcep18194_A5539, Bcep18194_B1670, Bcep18194_A3524, Bcep18194_A6135, Bcep18194_C7445, MetaCyc_GHLS_3813_MONOMER, MetaCyc_GHLS_3986_MONOMER, MetaCyc_GHLS_4247_MONOMER, MetaCyc_GHLS_4775_MONOMER, MetaCyc_GHLS_5185_MONOMER, MetaCyc_GHLS_5590_MONOMER, MetaCyc_GHLS_1336_MONOMER, MetaCyc_GHLS_2571_MONOMER, MetaCyc_GHLS_7038_MONOMER, MetaCyc_GHLS_5089_MONOMER, MetaCyc_GHLS_2417_MONOMER